Organism: Utricularia gibba
Source: MapMan bin assignment (PLAZA 5.0)

Genes assigned to this bin (3):
- unitig_32.g10933
- unitig_748.g8184
- unitig_52.g17479

MapMan bin: Protein modification > phosphorylation > protein serine/threonine phosphatase superfamily > PPM/PP2C Mn/Mg-dependent phosphatase families > clade I phosphatase
Identifier: 18.4.25.2.9
Parent bin: Protein modification > phosphorylation > protein serine/threonine phosphatase superfamily > PPM/PP2C Mn/Mg-dependent phosphatase families
